Thymidylate biosynthesis in Candidatus Woesearchaeota archaeon

Genome GCA_016432305.1 (Other_Archaea); 3 of 7 orthologous groups present.

- Dcd, dCTP deaminase (COG0717; EC 3.5.4.13): HYS32_00765 (QQG38981.1, 371 aa)
  dCTP + H2O + H(+) = dUTP + NH4(+)
- ThyX, Thymidylate synthase, FAD-dependent (COG1351; EC 2.1.1.148): HYS32_00760 (QQG38980.1, 561 aa)
  dUMP + (6R)-5,10-methylene-5,6,7,8-tetrahydrofolate + NADPH + H(+) = dTMP + (6S)-5,6,7,8-tetrahydrofolate + NADP(+)
- Tmk, Thymidylate kinase (COG0125; EC 2.7.4.9): HYS32_00225 (QQG38884.1, 203 aa), HYS32_00755 (QQG38979.1, 218 aa), HYS32_02305 (QQG38418.1, 212 aa)
  dTMP + ATP = dTDP + ADP
Not found in this genome: NrdD (COG1328), Dut (COG0756), Dut2 (COG4508), ThyA (COG0207)
